CTP biosynthesis via de novo pathway in Fermentimonas caenicola

Class: Pyrimidine metabolism. Proteins placed by automatic annotation (unreviewed entries).

Sub-pathway: UDP from UMP (UMPK route)
Step 1 of 1: UMP kinase (EC 2.7.4.22). Genes: pyrH (ING2E5B_0355, A0A098BWT5)
  UMP + ATP = UDP + ADP [RHEA:24400]

Sub-pathway: CTP from UDP
Step 2 of 2: CTP synthase (glutamine hydrolyzing) (EC 6.3.4.2). Genes: pyrG (ING2E5B_1271, A0A098C0R3)
  UTP + L-glutamine + ATP + H2O = CTP + L-glutamate + ADP + phosphate + 2 H(+) [RHEA:26426]
  UTP + NH4(+) + ATP = CTP + ADP + phosphate + 2 H(+) [RHEA:16597]
  L-glutamine + H2O = L-glutamate + NH4(+) [RHEA:15889]
